Pathway: Porphyrin metabolism - Clostridium botulinum B1 Okra
KEGG pathway cbb00860
Organism: Clostridium botulinum B1 Okra (Prokaryotes > Bacteria > Clostridia > Clostridium)
Genes are placed on KEGG's reference pathway by orthology. The organism may not use every step.
Class: Metabolism > Metabolism of cofactors and vitamins

Porphyrins are a group of chemical compounds with the backbone ring structure consisting of four linked pyrrole units. Metal complexes of porphyrins, as well as those of corrinoids with the one-carbon shorter ring structure, play important biological roles. They include iron-containing heme, magnesium-containing chlorophyll, nickel-containing coenzyme F430 and cobalt-containing cobamide (such as vitamin B12 coenzyme) as shown in this map.

Cobalamin biosynthesis, anaerobic, uroporphyrinogen III => sirohydrochlorin => cobyrinate a,c-diamide (module M00924, complete in this genome):
1) Uroporphyrinogen III => Precorrin 2. 2 S-Adenosyl-L-methionine + Uroporphyrinogen III <=> 2 S-Adenosyl-L-homocysteine + Precorrin 2 (R03194, EC 2.1.1.107). Catalysed by uroporphyrinogen III methyltransferase / synthase: cobA_hemD (CLD_3638).
2) Precorrin 2 => Sirohydrochlorin. Precorrin 2 + NAD+ <=> Sirohydrochlorin + NADH + H+ (R03947, EC 1.3.1.76). Catalysed by precorrin-2 dehydrogenase: CLD_3640.
3) Sirohydrochlorin => Cobalt-sirohydrochlorin. Sirohydrochlorin + Cobalt ion <=> Cobalt-sirohydrochlorin + 2 H+ (R05807, EC 4.99.1.3). Catalysed by sirohydrochlorin cobaltochelatase: cbiK (CLD_3608).
4) Cobalt-sirohydrochlorin => Cobalt-factor III. Cobalt-sirohydrochlorin + S-Adenosyl-L-methionine <=> Cobalt-factor III + S-Adenosyl-L-homocysteine (R05808, EC 2.1.1.151). Catalysed by precorrin-2/cobalt-factor-2 C20-methyltransferase: cobI (CLD_3614).
5) Cobalt-factor III => Cobalt-precorrin 4. S-Adenosyl-L-methionine + Cobalt-factor III + Reduced acceptor <=> S-Adenosyl-L-homocysteine + Cobalt-precorrin 4 + Acceptor (R11580, EC 2.1.1.272). Catalysed by precorrin-3B C17-methyltransferase / cobalt-factor III methyltransferase: cobJ (CLD_3611).
6) Cobalt-precorrin 4 => Cobalt-precorrin 5A. Cobalt-precorrin 4 + S-Adenosyl-L-methionine <=> Cobalt-precorrin 5A + S-Adenosyl-L-homocysteine (R05810, EC 2.1.1.271). Catalysed by precorrin-4/cobalt-precorrin-4 C11-methyltransferase: cobM (CLD_3613).
7) Cobalt-precorrin 5A => Cobalt-precorrin 5B. Cobalt-precorrin 5A + H2O <=> Cobalt-precorrin 5B + Acetaldehyde (R07772, EC 3.7.1.12). Catalysed by cobalt-precorrin 5A hydrolase: cbiG (CLD_3612).
8) Cobalt-precorrin 5B => Cobalt-precorrin 6. Cobalt-precorrin 5B + S-Adenosyl-L-methionine <=> Cobalt-precorrin 6 + S-Adenosyl-L-homocysteine (R07773, EC 2.1.1.195). Catalysed by cobalt-precorrin-5B (C1)-methyltransferase: cbiD (CLD_3625).
9) Cobalt-precorrin 6 => Cobalt-dihydro-precorrin 6. Cobalt-precorrin 6 + NADH + H+ <=> Cobalt-dihydro-precorrin 6 + NAD+ (R05812, EC 1.3.1.106). Catalysed by precorrin-6A/cobalt-precorrin-6A reductase: cobK (CLD_3610).
10) Cobalt-dihydro-precorrin 6 => Cobalt-precorrin 7. Cobalt-dihydro-precorrin 6 + S-Adenosyl-L-methionine <=> Cobalt-precorrin 7 + S-Adenosyl-L-homocysteine + CO2 (R07774, EC 2.1.1.196). Catalysed by cobalt-precorrin-6B (C15)-methyltransferase: cbiT (CLD_3622).
11) Cobalt-precorrin 7 => Cobalt-precorrin 8. Cobalt-precorrin 7 + S-Adenosyl-L-methionine <=> Cobalt-precorrin 8 + S-Adenosyl-L-homocysteine (R07775, EC 2.1.1.289). Catalysed by cobalt-precorrin-7 (C5)-methyltransferase: cbiE (CLD_3624).
12) Cobalt-precorrin 8 <=> Cobyrinate (R05814, EC 5.4.99.60). Catalysed by precorrin-8X/cobalt-precorrin-8 methylmutase: cobH (CLD_3634).
13) Cobyrinate => Cob(II)yrinate a,c diamide. Cobyrinate + 2 L-Glutamine + 2 ATP + 2 H2O <=> Cob(II)yrinate a,c diamide + 2 L-Glutamate + 2 ADP + 2 Orthophosphate (R05815, EC 6.3.5.11). Catalysed by cobyrinic acid a,c-diamide synthase: cobB (CLD_3635).

Cobalamin biosynthesis, cobyrinate a,c-diamide => cobalamin (module M00122, partly present):
1) Cob(II)yrinate a,c diamide => Adenosyl cobyrinate a,c diamide. 2 ATP + 2 Cob(II)yrinate a,c diamide + [Reduced NADPH---hemoprotein reductase] <=> 2 Triphosphate + 2 Adenosyl cobyrinate a,c diamide + [Oxidized NADPH---hemoprotein reductase] (R12184, EC 2.5.1.17). Catalysed by cob(I)alamin adenosyltransferase: cobO (CLD_3606).
2) Adenosyl cobyrinate a,c diamide => Adenosyl cobyrinate hexaamide. Adenosyl cobyrinate a,c diamide + 4 L-Glutamine + 4 ATP + 4 H2O <=> Adenosyl cobyrinate hexaamide + 4 L-Glutamate + 4 Orthophosphate + 4 ADP (R05225, EC 6.3.5.10). Catalysed by adenosylcobyric acid synthase: cobQ (CLD_3646).
3) Adenosyl cobyrinate hexaamide => Adenosyl cobinamide. ATP + Adenosyl cobyrinate hexaamide + (R)-1-Aminopropan-2-ol <=> ADP + Orthophosphate + Adenosyl cobinamide (R07302, EC 6.3.1.10). Catalysed by adenosylcobinamide-phosphate synthase: cobD (CLD_3645).
4) Adenosyl cobinamide => Adenosyl cobinamide phosphate. Adenosyl cobinamide + ATP <=> Adenosyl cobinamide phosphate + ADP (R05221, EC 2.7.1.156). Catalysed by adenosylcobinamide kinase / adenosylcobinamide-phosphate guanylyltransferase: cobU (CLD_3649). Alternatively: Adenosyl cobinamide + GTP <=> Adenosyl cobinamide phosphate + GDP (R06558, EC 2.7.1.156). Catalysed by adenosylcobinamide kinase / adenosylcobinamide-phosphate guanylyltransferase: cobU.
* Alternative to steps 3-4: Adenosyl cobyrinate hexaamide => Adenosyl cobinamide phosphate. Adenosyl cobyrinate hexaamide + D-1-Aminopropan-2-ol O-phosphate + ATP <=> Adenosyl cobinamide phosphate + ADP + Orthophosphate (R06529, EC 6.3.1.10). Catalysed by adenosylcobinamide-phosphate synthase: cobD.
5) Adenosyl cobinamide phosphate => Adenosine-GDP-cobinamide. Adenosyl cobinamide phosphate + GTP <=> Adenosine-GDP-cobinamide + Diphosphate (R05222, EC 2.7.7.62). Catalysed by adenosylcobinamide kinase / adenosylcobinamide-phosphate guanylyltransferase: cobU.
6) New starting compound: Dimethylbenzimidazole => N1-(5-Phospho-alpha-D-ribosyl)-5,6-dimethylbenzimidazole. Reaction R04148. No gene is listed for this step.
7) N1-(5-Phospho-alpha-D-ribosyl)-5,6-dimethylbenzimidazole => alpha-Ribazole. N1-(5-Phospho-alpha-D-ribosyl)-5,6-dimethylbenzimidazole + H2O <=> alpha-Ribazole + Orthophosphate (R04594, EC 3.1.3.73). Catalysed by alpha-ribazole phosphatase: cobC (CLD_3753).
8) Adenosine-GDP-cobinamide + alpha-Ribazole => Cobamide coenzyme. Cobamide coenzyme + GMP <=> Adenosine-GDP-cobinamide + alpha-Ribazole (R05223, EC 2.7.8.26). Catalysed by adenosylcobinamide-GDP ribazoletransferase: cobS (CLD_3751).

Cobalamin biosynthesis, aerobic, uroporphyrinogen III => precorrin 2 => cobyrinate a,c-diamide (module M00925, partly present):
1) Uroporphyrinogen III => Precorrin 2. Reaction R03194 (cobA_hemD), as in step 1 of module M00924.
2) Precorrin 2 => Precorrin 3A. S-Adenosyl-L-methionine + Precorrin 2 <=> S-Adenosyl-L-homocysteine + Precorrin 3A + H+ (R03948, EC 2.1.1.130). Catalysed by precorrin-2/cobalt-factor-2 C20-methyltransferase: cobI.
3) Precorrin 3A => Precorrin 3B. Reaction R05217. No gene is listed for this step.
4) Precorrin 3B => Precorrin 4. S-Adenosyl-L-methionine + Precorrin 3B <=> S-Adenosyl-L-homocysteine + Precorrin 4 (R05180, EC 2.1.1.131). Catalysed by precorrin-3B C17-methyltransferase / cobalt-factor III methyltransferase: cobJ.
5) Precorrin 4 => Precorrin 5. S-Adenosyl-L-methionine + Precorrin 4 <=> S-Adenosyl-L-homocysteine + Precorrin 5 (R05181, EC 2.1.1.133). Catalysed by precorrin-4/cobalt-precorrin-4 C11-methyltransferase: cobM.
6) Precorrin 5 => Precorrin 6X. Reaction R05219. No gene is listed for this step.
7) Precorrin 6X => Precorrin 6Y. Precorrin 6Y + NADP+ <=> Precorrin 6X + NADPH + H+ (R05150, EC 1.3.1.54). Catalysed by precorrin-6A/cobalt-precorrin-6A reductase: cobK.
8) Precorrin 6Y => Precorrin 8X. Reaction R05149. No gene is listed for this step.
9) Precorrin 8X <=> Hydrogenobyrinate (R05177, EC 5.4.99.61). Catalysed by precorrin-8X/cobalt-precorrin-8 methylmutase: cobH.
10) Hydrogenobyrinate => Hydrogenobyrinate a,c diamide. Hydrogenobyrinate + 2 L-Glutamine + 2 ATP + 2 H2O <=> Hydrogenobyrinate a,c diamide + 2 Orthophosphate + 2 L-Glutamate + 2 ADP (R05224, EC 6.3.5.9). Catalysed by cobyrinic acid a,c-diamide synthase: cobB.
11) Hydrogenobyrinate a,c diamide => Cob(II)yrinate a,c diamide. Reaction R05227. No gene is listed for this step.

Heme biosynthesis, plants and bacteria, glutamate => heme (module M00121, partly present):
1) L-Glutamate => L-Glutamyl-tRNA(Glu). tRNA(Glu) + L-Glutamate + ATP <=> L-Glutamyl-tRNA(Glu) + Diphosphate + AMP (R05578, EC 6.1.1.17). Catalysed by glutamyl-tRNA synthetase: gltX (CLD_3466).
2) L-Glutamyl-tRNA(Glu) => (S)-4-Amino-5-oxopentanoate. Reaction R04109. No gene is listed for this step.
3) (S)-4-Amino-5-oxopentanoate => 5-Aminolevulinate. Reaction R02272. No gene is listed for this step.
4) 5-Aminolevulinate => Porphobilinogen. 2 5-Aminolevulinate <=> Porphobilinogen + 2 H2O (R00036, EC 4.2.1.24). Catalysed by porphobilinogen synthase: hemB (CLD_3636).
5) Porphobilinogen => Hydroxymethylbilane. 4 Porphobilinogen + H2O <=> Hydroxymethylbilane + 4 Ammonia (R00084, EC 2.5.1.61). Catalysed by hydroxymethylbilane synthase: hemC (CLD_3639).
6) Hydroxymethylbilane => Uroporphyrinogen III. Hydroxymethylbilane <=> Uroporphyrinogen III + H2O (R03165, EC 4.2.1.75). Catalysed by uroporphyrinogen III methyltransferase / synthase: cobA_hemD.
7) Uroporphyrinogen III => Coproporphyrinogen III. Uroporphyrinogen III <=> Coproporphyrinogen III + 4 CO2 (R03197, EC 4.1.1.37). Catalysed by uroporphyrinogen decarboxylase: CLD_2332.
8) Coproporphyrinogen III => Protoporphyrinogen IX. Reaction R03220 or R06895. No gene is listed for this step.
9) Protoporphyrinogen IX => Protoporphyrin. Protoporphyrinogen IX + 3 Quinone <=> Protoporphyrin + 3 Hydroquinone (R09489, EC 1.3.5.3). Catalysed by menaquinone-dependent protoporphyrinogen oxidase: CLD_3543.
10) Protoporphyrin => Heme. Reaction R00310. No gene is listed for this step.

Further reactions:
* Cob(I)yrinate a,c diamide => Adenosyl cobyrinate a,c diamide. Cob(I)yrinate a,c diamide + ATP <=> Adenosyl cobyrinate a,c diamide + Triphosphate (R05220, EC 2.5.1.17). Catalysed by cob(I)alamin adenosyltransferase: cobO.
* Uroporphyrinogen I => Coproporphyrinogen I. Uroporphyrinogen I <=> Coproporphyrinogen I + 4 CO2 (R04972, EC 4.1.1.37). Catalysed by uroporphyrinogen decarboxylase: CLD_2332.
* Cob(I)alamin => Cobamide coenzyme. ATP + Cob(I)alamin <=> Triphosphate + Cobamide coenzyme (R01492, EC 2.5.1.17). Catalysed by cob(I)alamin adenosyltransferase: cobO.
* L-Threonine => L-Threonine O-3-phosphate. L-Threonine + ATP <=> L-Threonine O-3-phosphate + ADP (R06531, EC 2.7.1.177). Catalysed by L-threonine kinase: CLD_3607.
* L-Threonine O-3-phosphate => D-1-Aminopropan-2-ol O-phosphate. L-Threonine O-3-phosphate <=> D-1-Aminopropan-2-ol O-phosphate + CO2 (R06530, EC 4.1.1.81). Catalysed by threonine-phosphate decarboxylase: CLD_3644.
* Cobinamide => Adenosyl cobinamide. ATP + Cobinamide <=> Triphosphate + Adenosyl cobinamide (R07268, EC 2.5.1.17). Catalysed by cob(I)alamin adenosyltransferase: cobO.

Modules complete in this genome:
* Cobalamin biosynthesis, anaerobic, uroporphyrinogen III => sirohydrochlorin => cobyrinate a,c-diamide (M00924)
